Polypeptide chain elongation in Colletotrichum asianum

Class: Protein biosynthesis. Proteins placed by automatic annotation (unreviewed entries).

Member. Genes: GQ607_016929 (A0A8H3VXR5)
  ATP + H2O = ADP + phosphate + H(+) [RHEA:13065]
Other members. Genes: MEF1 (GQ607_004837, A0A8H3WFW2)
